Thiamine diphosphate biosynthesis in Mytilus galloprovincialis

Class: Cofactor biosynthesis. Proteins placed by automatic annotation (unreviewed entries).

Sub-pathway: thiamine diphosphate from thiamine
Step 1 of 1: thiamine diphosphokinase (EC 2.7.6.2). Genes: MGAL_10B001193 (A0A8B6DQI3)
  thiamine + ATP = thiamine diphosphate + AMP + H(+) [RHEA:11576]
  thiamine + UTP = thiamine diphosphate + UMP + H(+) [RHEA:79423]
